Complex: Predicted complex EPHX2-HPGD-KCTD4-OR2A4 and others
Organism: Homo sapiens
Complex Portal accession: CPX-11326

Components:
- OR2A4 (Olfactory receptor 2A4, UniProt O95047)
- HPGD (15-hydroxyprostaglandin dehydrogenase [NAD(+)], UniProt P15428)
- EPHX2 (Bifunctional epoxide hydrolase 2, UniProt P34913)
- PTK6 (Protein-tyrosine kinase 6, UniProt Q13882)
- TPRG1 (Tumor protein p63-regulated gene 1 protein, UniProt Q6ZUI0)
- KCTD4 (BTB/POZ domain-containing protein KCTD4, UniProt Q8WVF5)
- TPPP3 (Tubulin polymerization-promoting protein family member 3, UniProt Q9BW30)
- SLC6A14 (Sodium- and chloride-dependent neutral and basic amino acid transporter B(0+), UniProt Q9UN76)

hu.MAP: huMAP3_07743.1
Evidence: machine learning method evidence used in automatic assertion (ECO:0008004)